UDP-N-acetyl-alpha-D-glucosamine biosynthesis in Pantoea coffeiphila

Class: Nucleotide-sugar biosynthesis. Proteins placed by automatic annotation (unreviewed entries).

Sub-pathway: UDP-N-acetyl-alpha-D-glucosamine from N-acetyl-alpha-D-glucosamine 1-phosphate
Step 1 of 1: UDP-N-acetylglucosamine diphosphorylase (EC 2.7.7.23); glucosamine-1-phosphate N-acetyltransferase (EC 2.3.1.157). Genes: glmU (CQW29_24165, A0A2S9I506)
  N-acetyl-alpha-D-glucosamine 1-phosphate + UTP + H(+) = UDP-N-acetyl-alpha-D-glucosamine + diphosphate [RHEA:13509]
  alpha-D-glucosamine 1-phosphate + acetyl-CoA = N-acetyl-alpha-D-glucosamine 1-phosphate + CoA + H(+) [RHEA:13725]
